A KEGG organism pathway
Organism: Capilliphycus salinus (Prokaryotes > Bacteria > Cyanobacteriota > Capilliphycus)
Derived from the reference map by orthology, which does not show that the pathway is active here.
Only part of this genome's gene assignments is listed here.

Reactions
- Plastoquinol + Oxidized plastocyanin => Plastoquinone + Reduced plastocyanin. Plastoquinol + 2 Oxidized plastocyanin + 2 H+ <=> Plastoquinone + 2 Reduced plastocyanin + 4 H+ (R03817, EC 7.1.1.6). Catalysed by cytochrome b6-f complex iron-sulfur subunit: petC (ACL6C3_09990).
- Plastoquinone + H2O => Plastoquinol + Oxygen. 2 H2O + 2 Plastoquinone + 4 hn <=> Oxygen + 2 Plastoquinol (R09503, EC 1.10.3.9). Catalysed by photosystem II P680 reaction center D1 protein: psbA (ACL6C3_02015), psbA (ACL6C3_02020), psbA (ACL6C3_06410), psbA (ACL6C3_22645); photosystem II P680 reaction center D2 protein: psbD (ACL6C3_24225), psbD (ACL6C3_30545).
- Reduced plastocyanin + Oxidized ferredoxin => Oxidized plastocyanin + Reduced ferredoxin. Reduced plastocyanin + Oxidized ferredoxin + hn <=> Oxidized plastocyanin + Reduced ferredoxin (R09542, EC 1.97.1.12). Catalysed by photosystem I P700 chlorophyll a apoprotein A1: psaA (ACL6C3_26010); photosystem I P700 chlorophyll a apoprotein A2: psaB (ACL6C3_26005); photosystem I iron-sulfur center: psaC (ACL6C3_05315).

Other genes on the map
- atpB (ACL6C3_22060): F-type H+-transporting ATPase subunit a [K02108]
- atpE (ACL6C3_22065): F-type H+-transporting ATPase subunit c [K02110]
- atpA (ACL6C3_22085): F-type H+/Na+-transporting ATPase subunit alpha [K02111; EC 7.1.2.2, 7.2.2.1]
- atpD (ACL6C3_26470): F-type H+/Na+-transporting ATPase subunit beta [K02112; EC 7.1.2.2, 7.2.2.1]
- atpH (ACL6C3_22080): F-type H+-transporting ATPase subunit delta [K02113]
- atpC (ACL6C3_26475): F-type H+-transporting ATPase subunit epsilon [K02114]
- petA (ACL6C3_09985): apocytochrome f [K02634]
- petB (ACL6C3_05450): cytochrome b6 [K02635]
- petD (ACL6C3_05445): cytochrome b6-f complex subunit 4 [K02637]
- petE (ACL6C3_26495): plastocyanin [K02638]
- ACL6C3_26490: 2Fe-2S iron-sulfur cluster-binding protein [K02639]
- petG (ACL6C3_16215): cytochrome b6-f complex subunit 5 [K02640]
- petH (ACL6C3_09090): ferredoxin--NADP+ reductase [K02641; EC 1.18.1.2]
- psaJ (ACL6C3_07550): photosystem I subunit IX [K02697]
- psaK (ACL6C3_07375): photosystem I subunit X [K02698]
- psaK (ACL6C3_22220): photosystem I subunit X [K02698]
- psaX (ACL6C3_22620): photosystem I 4.8kDa protein [K02702]
- psbB (ACL6C3_09375): photosystem II CP47 chlorophyll apoprotein [K02704]
- psbE (ACL6C3_07200): photosystem II cytochrome b559 subunit alpha [K02707]
- psbF (ACL6C3_07205): photosystem II cytochrome b559 subunit beta [K02708]
- psbH (ACL6C3_06170): photosystem II PsbH protein [K02709]
- psbP (ACL6C3_21200): photosystem II oxygen-evolving enhancer protein 2 [K02717]
- psbU (ACL6C3_16375): photosystem II PsbU protein [K02719]
- psbV (ACL6C3_01345): photosystem II cytochrome c550 [K02720]
- psbV2 (ACL6C3_01350): photosystem II cytochrome c550 [K02720]
- psbX (ACL6C3_23635): photosystem II PsbX protein [K02722]
- ACL6C3_19395: photosystem II protein Y [K02723]
- psbZ (ACL6C3_24205): photosystem II PsbZ protein [K02724]
- petN (ACL6C3_04255): cytochrome b6-f complex subunit 8 [K03689]
- psb27 (ACL6C3_11835): photosystem II Psb27 protein [K08902]
- psb28 (ACL6C3_31315): photosystem II 13kDa protein [K08903]
- psb28 (ACL6C3_00310): photosystem II Psb28-2 protein [K08904]
- petJ (ACL6C3_00960): cytochrome c6 [K08906]
- petJ (ACL6C3_22120): cytochrome c6 [K08906]

This pathway is Photosynthesis - Capilliphycus salinus.
KEGG pathway csau00195
Class: Metabolism > Energy metabolism

Modules complete in this genome
- F-type ATPase, prokaryotes and chloroplasts (M00157)
- Photosystem II (M00161)
